# Mismatch repair - Rhodospirillum centenum
KEGG pathway rce03430
Organism: Rhodospirillum centenum (Prokaryotes > Bacteria > Alphaproteobacteria > Rhodospirillum)
The steps and any description are KEGG's general ones. This genome's genes are matched to them by orthology.
Class: Genetic Information Processing > Replication and repair

DNA mismatch repair (MMR) is a highly conserved biological pathway that plays a key role in maintaining genomic stability. MMR corrects DNA mismatches generated during DNA replication, thereby preventing mutations from becoming permanent in dividing cells. MMR also suppresses homologous recombination and was recently shown to play a role in DNA damage signaling. Defects in MMR are associated with genome-wide instability, predisposition to certain types of cancer including HNPCC, resistance to certain chemotherapeutic agents, and abnormalities in meiosis and sterility in mammalian systems. The Escherichia coli MMR pathway has been extensively studied and is well characterized. In E. coli, the mismatch-activated MutS-MutL-ATP complex licenses MutH to incise the nearest unmethylated GATC sequence. UvrD and an exonuclease generate a gap. This gap is filled by pol III and DNA ligase. The GATC sites are then methylated by Dam. Several human MMR proteins have been identified based on their homology to E. coli MMR proteins. These include human homologs of MutS and MutL. Although E. coli MutS and MutL proteins are homodimers, human MutS and MutL homologs are heterodimers. The role of hemimethylated dGATC sites as a signal for strand discrimination is not conserved from E. coli to human. Human MMR is presumed to be nick-directed in vivo, and is thought to discriminate daughter and template strands using a strand-specific nick.

## Genes
mutS (RC1_2903): DNA mismatch repair protein MutS [K03555]
mutL (RC1_3601): DNA mismatch repair protein MutL, putative [K03572]
RC1_2036: UvrD [K03657; EC 5.6.2.4]
xseA (RC1_3609): exodeoxyribonuclease VII, large subunit, putative [K03601; EC 3.1.11.6]
xseB (RC1_0563): exodeoxyribonuclease VII, small subunit, putative [K03602; EC 3.1.11.6]
recJ (RC1_1303): single-stranded-DNA-specific exonuclease RecJ, putative [K07462; EC 3.1.-.-]
ssb (RC1_1055): single-strand DNA binding protein, putative [K03111]
dnaE (RC1_1210): DNA polymerase III alpha subunit [K02337; EC 2.7.7.7]
dnaN (RC1_3063): DNA polymerase III, beta subunit [K02338; EC 2.7.7.7]
dnaX (RC1_2306): DNA polymerase III, subunits gamma and tau, putative [K02343; EC 2.7.7.7]
holA (RC1_2553): DNA polymerase III, delta subunit, putative [K02340; EC 2.7.7.7]
holB (RC1_1168): ATPase i [K02341; EC 2.7.7.7]
dnaQ (RC1_2803): DNA polymerase III, epsilon subunit [K02342; EC 2.7.7.7]
RC1_0575: 3'-5' exonuclease [K02342; EC 2.7.7.7]
RC1_0992: exonuclease, putative [K02342; EC 2.7.7.7]
holC (RC1_1567): DNA polymerase III, chi subunit, HolC, putative [K02339; EC 2.7.7.7]
ligA (RC1_0601): DNA ligase, NAD-dependent [K01972; EC 6.5.1.2]
